# Nucleotide metabolism > purines > catabolism > NSH1-NSH2 nucleoside hydrolase heterodimer > component NSH2

Organism: Brassica rapa
Source: MapMan bin assignment (PLAZA 5.0)

Genes assigned to this bin (2):
- BraA08t35542Z
- BraA09t42066Z

Identifier: 6.1.5.3.2
Parent bin: Nucleotide metabolism > purines > catabolism > NSH1-NSH2 nucleoside hydrolase heterodimer
